Leukotriene B4 biosynthesis in Platysternon megacephalum

Class: Lipid metabolism. Proteins placed by automatic annotation (unreviewed entries).

Member: leukotriene-A4 hydrolase (EC 3.3.2.6). Genes: DR999_PMT12655 (A0A4D9E8J2)
  leukotriene A4 + H2O = leukotriene B4 [RHEA:22324]
